sporopollenin precursors biosynthesis

Organism: Zea mays B97
Source: MaizeGDB_E2P2_B97 E2P2 pathway table (computationally predicted pathway/genome database)

Steps:
1. lauroyl-CoA + H2O => H+ + laurate + coenzyme A (EC 3.1.2.2; RXN-9627)
   enzyme: palmitoyl-CoA hydrolase, encoded by Zm00018ab105420, Zm00018ab150050, Zm00018ab450300
2. laurate + NADPH + dioxygen + H+ => 7-hydroxylaurate + NADP+ + H2O (EC 1.14.13.206; RXN-12186)
   no enzyme is linked to this step in the database
3. coenzyme A + 7-hydroxylaurate + ATP => 7-hydroxylauroyl-CoA + diphosphate + AMP (EC 6.2.1.3; RXN-12184)
   enzyme: long-chain-fatty-acid--CoA ligase, encoded by Zm00018ab085230, Zm00018ab096150, Zm00018ab122200, Zm00018ab157380, Zm00018ab161810, Zm00018ab161970, Zm00018ab163380, Zm00018ab203550, Zm00018ab204310, Zm00018ab208570, Zm00018ab209640, Zm00018ab394360, Zm00018ab423900, Zm00018ab427150, Zm00018ab431250, Zm00018ab437580, Zm00018ab455500
4. 7-hydroxylauroyl-CoA + 3 malonyl-CoA + 2 H+ => 2-(8-hydroxy-2-oxotridecyl)-6-oxopyran-4-olate + 3 CO2 + 4 coenzyme A (RXN-16407)
   no enzyme is linked to this step in the database
5. 2-(8-hydroxy-2-oxotridecyl)-6-oxopyran-4-olate + NADPH + H+ => 2-(2,8-dihydroxytridecyl)-6-oxopyran-4-olate + NADP+ (EC 1.1.1; RXN-16406)
   no enzyme is linked to this step in the database
6. 7-hydroxylauroyl-CoA + 2 NADPH + 2 H+ => dodecane-1,7-diol + coenzyme A + 2 NADP+ (EC 1.2.1.84; RXN-16408)
   no enzyme is linked to this step in the database
   follows step 3
7. stearoyl-CoA + H2O => H+ + stearate + coenzyme A (EC 3.1.2.2; RXN-9624)
   no enzyme is linked to this step in the database
8. stearate + dioxygen + a reduced [NADPH-hemoprotein reductase] => 18-hydroxystearate + an oxidized [NADPH-hemoprotein reductase] + H2O (EC 1.14.14.80; RXN-16399)
   no enzyme is linked to this step in the database
9. 18-hydroxystearate + coenzyme A + ATP => 18-hydroxystearoyl-CoA + diphosphate + AMP (EC 6.2.1.3; RXN-16401)
   no enzyme is linked to this step in the database
10. 18-hydroxystearoyl-CoA + 2 NADPH + 2 H+ => 1,18-octadecane-diol + coenzyme A + 2 NADP+ (EC 1.2.1.84; RXN-16405)
   no enzyme is linked to this step in the database
11. oleoyl-CoA + H2O => H+ + oleate + coenzyme A (EC 3.1.2.2; RXN-9666)
   enzyme: palmitoyl-CoA hydrolase, encoded by Zm00018ab105420, Zm00018ab150050, Zm00018ab450300
12. oleate + dioxygen + a reduced [NADPH-hemoprotein reductase] => 18-hydroxyoleate + an oxidized [NADPH-hemoprotein reductase] + H2O (EC 1.14.14.80; RXN-16400)
   no enzyme is linked to this step in the database
13. 18-hydroxyoleate + coenzyme A + ATP => 18-hydroxyoleoyl-CoA + diphosphate + AMP (EC 6.2.1.3; RXN-16402)
   no enzyme is linked to this step in the database
14. 18-hydroxyoleoyl-CoA + 2 NADPH + 2 H+ => (9Z)-octadec-9-ene-1,18-diol + coenzyme A + 2 NADP+ (EC 1.2.1.84; RXN-16404)
   no enzyme is linked to this step in the database
15. palmitoyl-CoA + H2O => H+ + palmitate + coenzyme A (EC 3.1.2.2; PALMITOYL-COA-HYDROLASE-RXN)
   no enzyme is linked to this step in the database
16. palmitate + dioxygen + a reduced [NADPH-hemoprotein reductase] => 16-hydroxypalmitate + an oxidized [NADPH-hemoprotein reductase] + H2O (EC 1.14.14.80; RXN-16398)
   no enzyme is linked to this step in the database
17. 16-hydroxypalmitate + coenzyme A + ATP => 16-hydroxypalmitoyl-CoA + diphosphate + AMP (EC 6.2.1.3; RXN-16389)
   enzyme: long-chain-fatty-acid--CoA ligase, encoded by Zm00018ab085230, Zm00018ab096150, Zm00018ab122200, Zm00018ab157380, Zm00018ab161810, Zm00018ab161970, Zm00018ab163380, Zm00018ab203550, Zm00018ab204310, Zm00018ab208570, Zm00018ab209640, Zm00018ab394360, Zm00018ab423900, Zm00018ab427150, Zm00018ab431250, Zm00018ab437580, Zm00018ab455500
18. 16-hydroxypalmitoyl-CoA + 2 NADPH + 2 H+ => 1,16-hexadecane-diol + coenzyme A + 2 NADP+ (EC 1.2.1.84; RXN-16403)
   enzyme: alcohol-forming fatty acyl-CoA reductase (NADPH), encoded by Zm00018ab041210, Zm00018ab041250, Zm00018ab041260, Zm00018ab041270, Zm00018ab041280, Zm00018ab115130, Zm00018ab182220, Zm00018ab208960, Zm00018ab322780, Zm00018ab421240

Genes (30): Zm00018ab105420, Zm00018ab150050, Zm00018ab450300, Zm00018ab085230, Zm00018ab096150, Zm00018ab122200, Zm00018ab157380, Zm00018ab161810, Zm00018ab161970, Zm00018ab163380, Zm00018ab203550, Zm00018ab204310, Zm00018ab208570, Zm00018ab209640, Zm00018ab394360, Zm00018ab423900, Zm00018ab427150, Zm00018ab431250, Zm00018ab437580, Zm00018ab455500, Zm00018ab041210, Zm00018ab041250, Zm00018ab041260, Zm00018ab041270, Zm00018ab041280, Zm00018ab115130, Zm00018ab182220, Zm00018ab208960, Zm00018ab322780, Zm00018ab421240

Identifier: PWY-6733
Synonyms: sporopollenin monomer biosynthesis
Pathway class: Metabolic Clusters; Plant Cell Structures
Evidence in the reference record: experimental
References: PMID 21193572

Summary (from the reference record of this pathway):
Sporopollenin is a complex polymer that constitutes the outer (exine) layer of spores and pollen wall. The sporopollenin polymer confers on the exine physical strength, chemical inertness and elasticity. The chemical composition of sporopollenin remains poorly characterized due to its extreme resistance to chemical and biological degradations. However limited data indicates the presence of aliphatic polyhydroxy compounds and phenolic hydroxyl groups [PMID 14713155]. Several genes and their encoded enzymes involved in sporopollenin biosynthesis have been identified in the recent years [PMID 21193572, 19700560, 21193570, 17496121, 19218397]. The genetic and biochemical data further suggest that sporopollenin components include hydroxylated fatty acids and their derived tetraketide α-pyrones. The sporopollenin components are presumably coupled with ester and ether linkages. Nonetheless, the exact chemical nature of the sporopollenin polymer and its components still remains to be elucidated. For example, although in vitro enzyme characterization supports the presence of tetraketide α-pyrones but their occurrence in Arabidopsis has not been reported. CYP704B1, CYP703A2, ACOS5, PKSA, PKSB, TKPR1 and TKPR2 are tightly co-expressed.
